One subsystem of EMBL GEMs Derxia lacustris HL 12, a genome-scale metabolic model of Derxia lacustris HL 12: 19 reactions and 28 genes.
The model file names no subsystems; reactions are grouped by the subsystem or pathway that their identifiers have in BiGG, VMH, KEGG or MetaCyc, so a group may be only a fragment of its pathway.

1. Alcohol dehydrogenase (ethanol, NADP), EC 1.1.1.1, 1.1.1.184, 1.1.1.2
   Ethanol + Nicotinamide adenine dinucleotide phosphate <-> Acetaldehyde + H+ + Nicotinamide adenine dinucleotide phosphate - reduced  (cytosol)
   Genes: WP_085315577.1 or WP_085317755.1

2. Enolase, EC 4.2.1.11
   D-Glycerate 2-phosphate <-> H2O + Phosphoenolpyruvate  (cytosol)
   Genes: WP_085315968.1

3. Pyruvate kinase, EC 2.7.1.40
   ADP + H+ + Phosphoenolpyruvate -> ATP + Pyruvate  (cytosol)
   Genes: WP_085314915.1 or WP_085317202.1

4. Pyruvate dehydrogenase, EC 2.3.1.12
   Coenzyme A + Nicotinamide adenine dinucleotide + Pyruvate -> Acetyl-CoA + CO2 + Nicotinamide adenine dinucleotide - reduced  (cytosol)
   Genes: (WP_085316260.1 and WP_085316262.1 and WP_085316263.1) or (WP_085316262.1 and WP_085316263.1 and WP_085316879.1)

5. Phosphoenolpyruvate synthase, EC 2.7.9.2
   ATP + H2O + Pyruvate -> AMP + 2 H+ + Phosphoenolpyruvate + Phosphate  (cytosol)
   Genes: WP_085315917.1

6. Fructose-bisphosphate aldolase, EC 4.1.2.13
   D-Fructose 1,6-bisphosphate <-> Dihydroxyacetone phosphate + Glyceraldehyde 3-phosphate  (cytosol)
   Genes: WP_085314426.1 or WP_085317458.1

7. Triose-phosphate isomerase, EC 5.3.1.1
   Dihydroxyacetone phosphate <-> Glyceraldehyde 3-phosphate  (cytosol)
   Genes: WP_085314639.1

8. Glyceraldehyde-3-phosphate dehydrogenase, EC 1.2.1.59
   Glyceraldehyde 3-phosphate + Nicotinamide adenine dinucleotide + Phosphate <-> 3-Phospho-D-glyceroyl phosphate + H+ + Nicotinamide adenine dinucleotide - reduced  (cytosol)
   Genes: WP_085314431.1

9. Phosphoglycerate kinase, EC 2.7.2.3
   3-Phospho-D-glycerate + ATP <-> 3-Phospho-D-glyceroyl phosphate + ADP  (cytosol)
   Genes: WP_085314427.1

10. Fructose-bisphosphatase, EC 3.1.3.11
   D-Fructose 1,6-bisphosphate + H2O -> D-Fructose 6-phosphate + Phosphate  (cytosol)
   Genes: WP_085314284.1

11. Glucose-6-phosphate isomerase, EC 5.3.1.9
   D-Glucose 6-phosphate <-> D-Fructose 6-phosphate  (cytosol)
   Genes: WP_085317910.1

12. Hexokinase (D-glucose:ATP), EC 2.7.1.2
   ATP + D-Glucose -> ADP + D-Glucose 6-phosphate + H+  (cytosol)
   Genes: WP_085316396.1 or WP_085316403.1 or WP_085316489.1

13. PEPCK re, EC 4.1.1.32
   GTP + Oxaloacetate -> CO2 + GDP + Phosphoenolpyruvate  (cytosol)
   Genes: WP_085317304.1

14. Phosphoglycerate mutase, EC 5.4.2.12
   D-Glycerate 2-phosphate <-> 3-Phospho-D-glycerate  (cytosol)
   Genes: WP_085314811.1 or WP_085317023.1 or WP_085317653.1

15. 1,4-alpha-glucan branching enzyme (glycogen -> bglycogen), EC 2.4.1.18
   Glycogen -> Branching glycogen  (cytosol)
   Genes: WP_051378037.1

16. Glycogen debranching enzyme (bglycogen -> glycogen), EC 2.4.1.18
   Branching glycogen -> Glycogen  (cytosol)
   Genes: WP_085314279.1

17. Glycogen phosphorylase
   Glycogen + Phosphate -> D-Glucose 1-phosphate  (cytosol)
   Genes: WP_051378037.1

18. Glucose-1-phosphate adenylyltransferase, EC 2.7.7.27
   ATP + D-Glucose 1-phosphate + H+ -> ADPglucose + Diphosphate  (cytosol)
   Genes: WP_085315168.1

19. Glycogen synthase (ADPGlc), EC 2.4.1.21
   ADPglucose -> ADP + Glycogen + H+  (cytosol)
   Genes: WP_085317911.1

Genes: WP_085315577.1, WP_085317755.1, WP_085315968.1, WP_085314426.1, WP_085317458.1, WP_085314284.1, WP_085314431.1, WP_051378037.1, WP_085317911.1, WP_085314279.1, WP_085315168.1, WP_085316396.1, WP_085316403.1, WP_085316489.1, WP_085316260.1, WP_085316262.1, WP_085316263.1, WP_085316879.1, WP_085317304.1, WP_085317910.1, WP_085314427.1, WP_085314811.1, WP_085317023.1, WP_085317653.1, WP_085315917.1, WP_085314915.1, WP_085317202.1, WP_085314639.1

Subsystem: Glycolysis / Gluconeogenesis